One subsystem of Gemmobacter-aquarius (paromita98/RECONSTRUCTION-OF-GENOME-SCALE-METABOLIC-MODEL), a genome-scale metabolic model of Paragemmobacter aquarius: 3 reactions.

reaction | equation | compartment | EC | gene rule | PMID
S-Adenosyl-L-methionine:uroporphyrin-III C-methyltransferase | 2 S-Adenosyl-L-methionine + UroporphyrinogenIII <-> H+ + 2 S-Adenosyl-homocysteine + Precorrin 2 | cytosol | 2.1.1.107 | - | -
S-adenosyl-L-methionine:uroporphyrinogen-III C-methyltransferase | S-Adenosyl-L-methionine + UroporphyrinogenIII <-> H+ + S-Adenosyl-homocysteine + Precorrin 1 | cytosol | 2.1.1.107 | - | -
S-adenosyl-L-methionine:precorrin-1 C-methyltransferase | S-Adenosyl-L-methionine + Precorrin 1 <-> S-Adenosyl-homocysteine + Precorrin 2 | cytosol | 2.1.1.107 | - | -

Subsystem: factor 430 biosynthesis